DUMP biosynthesis in Rhodococcus spelaei

Class: Pyrimidine metabolism. Proteins placed by automatic annotation (unreviewed entries).

Sub-pathway: dUMP from dCTP
Step 1 of 1: dCTP deaminase (dUMP-forming) (EC 3.5.4.30). Genes: dcd (FK531_10745, A0A541BAG2)
  dCTP + 2 H2O = dUMP + NH4(+) + diphosphate [RHEA:19205]

Sub-pathway: dUMP from dCTP (dUTP route)
Step 2 of 2: dUTP diphosphatase (EC 3.6.1.23). Genes: dut (FK531_17330, A0A541B1V8)
  dUTP + H2O = dUMP + diphosphate + H(+) [RHEA:10248]
